Organism: Lichenibacterium ramalinae. Proteins placed by automatic annotation (unreviewed entries).

Sub-pathway: L-homocysteine from S-adenosyl-L-homocysteine
Step 1 of 1: adenosylhomocysteinase (EC 3.13.2.1). Genes: ahcY (D3272_14040, A0A4Q2RC51)
  S-adenosyl-L-homocysteine + H2O = L-homocysteine + adenosine [RHEA:21708]

Pathway: L-homocysteine biosynthesis (amino-acid biosynthesis) in Lichenibacterium ramalinae.
